Amino acid metabolism > biosynthesis > aspartate family > aspartate-derived amino acids > methionine > salvage pathway > methylthioribose-1-phosphate isomerase (MTI)
Punica granatum, MapMan bin assignment (PLAZA 5.0)

Identifier: 4.1.2.2.6.4.3
Parent bin: Amino acid metabolism > biosynthesis > aspartate family > aspartate-derived amino acids > methionine > salvage pathway

Genes assigned to this bin (1):
- PGR142G4103
